Pathway: Starch and sucrose metabolism - Cohnella herbarum
KEGG pathway cheb00500
Organism: Cohnella herbarum (Prokaryotes > Bacteria > Bacilli > Cohnella)
Genes are placed on KEGG's reference pathway by orthology. The organism may not use every step.
Class: Metabolism > Carbohydrate metabolism

Glycogen biosynthesis, glucose-1P => glycogen/starch (module M00854, complete in this genome):
(1) D-Glucose 1-phosphate => UDP-glucose. UTP + D-Glucose 1-phosphate <=> Diphosphate + UDP-glucose (R00289, EC 2.7.7.9). Catalysed by UTP--glucose-1-phosphate uridylyltransferase: galU (HH215_19530), galU (HH215_31055), galU (HH215_32480).
(2) UDP-glucose => Amylose. Reaction R00292. No gene is listed for this step.
(3) From the substrate of step 1: D-Glucose 1-phosphate => ADP-glucose. ATP + D-Glucose 1-phosphate <=> Diphosphate + ADP-glucose (R00948, EC 2.7.7.27). Catalysed by glucose-1-phosphate adenylyltransferase: HH215_02945, glgD (HH215_02950).
(4) ADP-glucose => Amylose. ADP-glucose + Amylose <=> ADP + Amylose (R02421, EC 2.4.1.21). Catalysed by starch synthase: glgA (HH215_02955).
(5) Amylose <=> Starch (R02110, EC 2.4.1.18). Catalysed by 1,4-alpha-glucan branching enzyme: glgB (HH215_02940).

Further reactions:
D-Glucose 1-phosphate <=> D-Glucose 6-phosphate (R08639, EC 5.4.2.2). Catalysed by phosphoglucomutase: HH215_20270.
D-Glucose 1-phosphate => CDP-glucose. CTP + D-Glucose 1-phosphate <=> Diphosphate + CDP-glucose (R00956, EC 2.7.7.33). Catalysed by glucose-1-phosphate cytidylyltransferase: rfbF (HH215_06695), rfbF (HH215_19945), rfbF (HH215_30460).
D-Glucose => D-Glucose 6-phosphate. ATP + D-Glucose <=> ADP + D-Glucose 6-phosphate (R00299, EC 2.7.1.2). Catalysed by glucokinase: HH215_15780, HH215_25770.
beta-D-Glucose 1-phosphate <=> D-Glucose 6-phosphate (R11310, EC 5.4.2.6). Catalysed by beta-phosphoglucomutase: pgmB (HH215_11940).
D-Glucose 6-phosphate <=> D-Fructose 6-phosphate (R00771, EC 5.3.1.9). Catalysed by glucose-6-phosphate isomerase: HH215_32450; glucose-6-phosphate isomerase, archaeal: HH215_12210.
Cellulose => Cellobiose. Cellulose + H2O <=> Cellulose + Cellobiose (R02886, EC 3.2.1.91). Catalysed by cellulose 1,4-beta-cellobiosidase: HH215_30945.
Cellobiose => D-Glucose. Cellobiose + H2O <=> 2 D-Glucose (R00306, EC 3.2.1.21). Catalysed by beta-glucosidase: HH215_05435, HH215_06365, HH215_12100, HH215_18760, HH215_18830; beta-glucosidase: HH215_32715.
6-Phospho-beta-D-glucosyl-(1,4)-D-glucose => D-Glucose 6-phosphate + D-Glucose. 6-Phospho-beta-D-glucosyl-(1,4)-D-glucose + H2O <=> D-Glucose + D-Glucose 6-phosphate (R00839, EC 3.2.1.86). Catalysed by 6-phospho-beta-glucosidase: HH215_20840, HH215_27410.
Cellulose => Cellodextrin. Cellulose + H2O <=> Cellulose + Cellodextrin (R11307, EC 3.2.1.4). Catalysed by endoglucanase: HH215_30930, HH215_30950, HH215_30955.
Cellodextrin => Cellobiose + D-Glucose. Cellodextrin + (n-2) H2O <=> (n-2) D-Glucose + Cellobiose (R02887, EC 3.2.1.21). Catalysed by beta-glucosidase: HH215_05435, HH215_06365, HH215_12100, HH215_18760, HH215_18830; beta-glucosidase: HH215_32715.
Cellodextrin <=> Cellobiose (R11308, EC 3.2.1.4, 3.2.1.91). Catalysed by endoglucanase: HH215_30930, HH215_30950, HH215_30955; cellulose 1,4-beta-cellobiosidase: HH215_30945.
Starch <=> Dextrin + Maltose (R02112, EC 3.2.1.1, 3.2.1.133). Catalysed by alpha-amylase: HH215_34615; cyclomaltodextrinase / maltogenic alpha-amylase / neopullulanase: HH215_11865, HH215_34630.
Maltose => D-Glucose. Maltose + H2O <=> 2 D-Glucose (R00028, EC 3.2.1.20). Catalysed by alpha-glucosidase: HH215_11900.
Dextrin => D-Glucose. Dextrin + H2O <=> D-Glucose + Dextrin (R01791, EC 3.2.1.10). Catalysed by oligo-1,6-glucosidase: HH215_19500.
Cyclomaltodextrin => Maltodextrin. Cyclomaltodextrin + H2O <=> Maltodextrin (R03122, EC 3.2.1.54). Catalysed by cyclomaltodextrinase / maltogenic alpha-amylase / neopullulanase: HH215_11865, HH215_34630.
Maltodextrin => Maltose. Maltodextrin + H2O <=> Maltose (R11262, EC 3.2.1.1, 3.2.1.133). Catalysed by alpha-amylase: HH215_34615; cyclomaltodextrinase / maltogenic alpha-amylase / neopullulanase: HH215_11865, HH215_34630.
Sucrose => D-Glucose + D-Fructose. Sucrose + H2O <=> D-Fructose + D-Glucose (R00801, EC 3.2.1.10, 3.2.1.20). Catalysed by oligo-1,6-glucosidase: HH215_19500; alpha-glucosidase: HH215_11900.
D-Fructose => D-Fructose 6-phosphate. ATP + D-Fructose <=> ADP + D-Fructose 6-phosphate (R00760, EC 2.7.1.4). Catalysed by fructokinase: HH215_12260, HH215_17825, HH215_25445.
Isomaltose => D-Glucose. Isomaltose + H2O <=> alpha-D-Glucose + D-Glucose (R01718, EC 3.2.1.10). Catalysed by oligo-1,6-glucosidase: HH215_19500.
beta-D-Glucoside => D-Glucose. beta-D-Glucoside + H2O <=> D-Glucose + ROH (R03527, EC 3.2.1.21). Catalysed by beta-glucosidase: HH215_05435, HH215_06365, HH215_12100, HH215_18760, HH215_18830; beta-glucosidase: HH215_32715.

Modules complete in this genome:
Glycogen biosynthesis, glucose-1P => glycogen/starch (M00854)
